Photosynthesis > photophosphorylation > chlororespiration > NADH dehydrogenase-like (NDH) complex > lumen subcomplex L
Allium sativum, MapMan bin assignment (PLAZA 5.0)

Identifier: 1.1.8.1.4
Parent bin: Photosynthesis > photophosphorylation > chlororespiration > NADH dehydrogenase-like (NDH) complex
Child terms with annotated genes: Photosynthesis > photophosphorylation > chlororespiration > NADH dehydrogenase-like (NDH) complex > lumen subcomplex L > component PnsL1 (1); Photosynthesis > photophosphorylation > chlororespiration > NADH dehydrogenase-like (NDH) complex > lumen subcomplex L > component PnsL2/PQL1 (1); Photosynthesis > photophosphorylation > chlororespiration > NADH dehydrogenase-like (NDH) complex > lumen subcomplex L > component PnsL3/PQL2 (1); Photosynthesis > photophosphorylation > chlororespiration > NADH dehydrogenase-like (NDH) complex > lumen subcomplex L > component PnsL4 (1); Photosynthesis > photophosphorylation > chlororespiration > NADH dehydrogenase-like (NDH) complex > lumen subcomplex L > component PnsL5 (1)

Photosynthesis > photophosphorylation > chlororespiration > NADH dehydrogenase-like (NDH) complex > lumen subcomplex L > component PnsL1 (1):
Asa0G02774

Photosynthesis > photophosphorylation > chlororespiration > NADH dehydrogenase-like (NDH) complex > lumen subcomplex L > component PnsL2/PQL1 (1):
Asa4G00264

Photosynthesis > photophosphorylation > chlororespiration > NADH dehydrogenase-like (NDH) complex > lumen subcomplex L > component PnsL3/PQL2 (1):
- Asa5G00820

Photosynthesis > photophosphorylation > chlororespiration > NADH dehydrogenase-like (NDH) complex > lumen subcomplex L > component PnsL4 (1):
- Asa4G01423

Photosynthesis > photophosphorylation > chlororespiration > NADH dehydrogenase-like (NDH) complex > lumen subcomplex L > component PnsL5 (1):
Asa4G00500
